Organism: Chryseobacterium oncorhynchi. Proteins placed by automatic annotation (unreviewed entries).

Sub-pathway: 7,8-diaminononanoate from 8-amino-7-oxononanoate (SAM route)
Step 1 of 1: adenosylmethionine--8-amino-7-oxononanoate transaminase (EC 2.6.1.62). Genes: bioA (C1638_000525, A0A316WZU2)
  (8S)-8-amino-7-oxononanoate + S-adenosyl-L-methionine = S-adenosyl-4-methylsulfanyl-2-oxobutanoate + (7R,8S)-7,8-diammoniononanoate [RHEA:16861]

Sub-pathway: biotin from 7,8-diaminononanoate
Step 1 of 2: dethiobiotin synthase (EC 6.3.3.3). Genes: bioD (C1638_000515, A0A316X056)
  (7R,8S)-7,8-diammoniononanoate + CO2 + ATP = (4R,5S)-dethiobiotin + ADP + phosphate + 3 H(+) [RHEA:15805]
  (7R,8S)-8-amino-7-(carboxyamino)nonanoate + ATP = (4R,5S)-dethiobiotin + ADP + phosphate + H(+) [RHEA:63684]
Step 2 of 2: biotin synthase (EC 2.8.1.6). Genes: bioB (C1638_000520, A0A316X5J2)
  (4R,5S)-dethiobiotin + (sulfur carrier)-SH + 2 reduced [2Fe-2S]-[ferredoxin] + 2 S-adenosyl-L-methionine = (sulfur carrier)-H + biotin + 2 5'-deoxyadenosine + 2 L-methionine + 2 oxidized [2Fe-2S]-[ferredoxin] [RHEA:22060]

Pathway: biotin biosynthesis (cofactor biosynthesis) in Chryseobacterium oncorhynchi.
